MapMan bin: Coenzyme metabolism > iron-sulfur cluster assembly machinery > plastidial SUF system > assembly phase > SUF-SE sulfur transfer complex
Species: Triticum turgidum
Database: MapMan bin assignment (PLAZA 5.0)
Identifier: 7.11.1.1.2
Parent bin: Coenzyme metabolism > iron-sulfur cluster assembly machinery > plastidial SUF system > assembly phase
Child terms with annotated genes: Coenzyme metabolism > iron-sulfur cluster assembly machinery > plastidial SUF system > assembly phase > SUF-SE sulfur transfer complex > cysteine desulfurase component NFS2 (2); Coenzyme metabolism > iron-sulfur cluster assembly machinery > plastidial SUF system > assembly phase > SUF-SE sulfur transfer complex > component SUF-E1 (2); Coenzyme metabolism > iron-sulfur cluster assembly machinery > plastidial SUF system > assembly phase > SUF-SE sulfur transfer complex > cysteine desulfurase activator component SUF-E2/3 (1)

Coenzyme metabolism > iron-sulfur cluster assembly machinery > plastidial SUF system > assembly phase > SUF-SE sulfur transfer complex > cysteine desulfurase component NFS2 (2):
TRITD4Av1G153750, TRITD4Bv1G050160

Coenzyme metabolism > iron-sulfur cluster assembly machinery > plastidial SUF system > assembly phase > SUF-SE sulfur transfer complex > component SUF-E1 (2):
TRITD5Av1G126650, TRITD5Bv1G106000

Coenzyme metabolism > iron-sulfur cluster assembly machinery > plastidial SUF system > assembly phase > SUF-SE sulfur transfer complex > cysteine desulfurase activator component SUF-E2/3 (1):
TRITD5Bv1G056020
